# Lpcat1
Organism: Rattus norvegicus (translated from human by orthology)
Identifier: Q1HAQ0
Protein name: Lysophosphatidylcholine acyltransferase 1

Regulation collected from pathway and interaction resources:
1. Signalling regulators without a cited paper, each activates Lpcat1: Prkd2 [Wang]
2. A0A0G2JSI8 regulates transcription of Lpcat1 [HTRIdb; PMID 20610535]
3. E2f4 regulates transcription of Lpcat1 [HTRIdb; PMID 17531812]
4. Myc (Myc proto-oncogene protein) regulates transcription of Lpcat1 [HTRIdb; PMID 18414489]
5. Zfp263 regulates transcription of Lpcat1 [PAZAR, ReMap, DoRothEA confidence B; PMID 19887448]
6. Phosphorylation at Ser178 by Gsk3b [PhosphoSite]
7. Phosphorylation at Ser182 by Gsk3b [PhosphoSite]
8. Polyubiquitination at Lys221 by A0A0G2K4X8 [SIGNOR; PMID 21068446]; Btrc [SIGNOR; PMID 21068446]; Cul1 [SIGNOR; PMID 21068446]